MapMan bin: Protein homeostasis > ubiquitin-proteasome system > ubiquitin-fold protein deconjugation > ubiquitin deconjugation > UBP deubiquitinase activities
Species: Setaria italica
Database: MapMan bin assignment (PLAZA 5.0)
Identifier: 19.2.3.1.1
Parent bin: Protein homeostasis > ubiquitin-proteasome system > ubiquitin-fold protein deconjugation > ubiquitin deconjugation
Child terms with annotated genes: Protein homeostasis > ubiquitin-proteasome system > ubiquitin-fold protein deconjugation > ubiquitin deconjugation > UBP deubiquitinase activities > deubiquitinase (UBP1-2) (5); Protein homeostasis > ubiquitin-proteasome system > ubiquitin-fold protein deconjugation > ubiquitin deconjugation > UBP deubiquitinase activities > deubiquitinase (UBP25) (1); Protein homeostasis > ubiquitin-proteasome system > ubiquitin-fold protein deconjugation > ubiquitin deconjugation > UBP deubiquitinase activities > deubiquitinase (UBP26) (1); Protein homeostasis > ubiquitin-proteasome system > ubiquitin-fold protein deconjugation > ubiquitin deconjugation > UBP deubiquitinase activities > deubiquitinase (UBP27) (1); Protein homeostasis > ubiquitin-proteasome system > ubiquitin-fold protein deconjugation > ubiquitin deconjugation > UBP deubiquitinase activities > deubiquitinase (UBP3-4) (3); Protein homeostasis > ubiquitin-proteasome system > ubiquitin-fold protein deconjugation > ubiquitin deconjugation > UBP deubiquitinase activities > deubiquitinase (UBP5/8-11) (4); Protein homeostasis > ubiquitin-proteasome system > ubiquitin-fold protein deconjugation > ubiquitin deconjugation > UBP deubiquitinase activities > deubiquitinase (UBP6-7) (1); Protein homeostasis > ubiquitin-proteasome system > ubiquitin-fold protein deconjugation > ubiquitin deconjugation > UBP deubiquitinase activities > deubiquitinase (UBP12-13) (4); Protein homeostasis > ubiquitin-proteasome system > ubiquitin-fold protein deconjugation > ubiquitin deconjugation > UBP deubiquitinase activities > deubiquitinase (UBP15-21) (4); Protein homeostasis > ubiquitin-proteasome system > ubiquitin-fold protein deconjugation > ubiquitin deconjugation > UBP deubiquitinase activities > deubiquitinase (UBP22) (1); Protein homeostasis > ubiquitin-proteasome system > ubiquitin-fold protein deconjugation > ubiquitin deconjugation > UBP deubiquitinase activities > deubiquitinase (UBP23) (2); Protein homeostasis > ubiquitin-proteasome system > ubiquitin-fold protein deconjugation > ubiquitin deconjugation > UBP deubiquitinase activities > deubiquitinase (UBP24) (1)

Protein homeostasis > ubiquitin-proteasome system > ubiquitin-fold protein deconjugation > ubiquitin deconjugation > UBP deubiquitinase activities > deubiquitinase (UBP1-2) (5):
- Seita.2G264400
- Seita.6G220200
- Seita.6G220300
- Seita.6G008900
- Seita.6G054700

Protein homeostasis > ubiquitin-proteasome system > ubiquitin-fold protein deconjugation > ubiquitin deconjugation > UBP deubiquitinase activities > deubiquitinase (UBP25) (1):
Seita.3G183900

Protein homeostasis > ubiquitin-proteasome system > ubiquitin-fold protein deconjugation > ubiquitin deconjugation > UBP deubiquitinase activities > deubiquitinase (UBP26) (1):
Seita.3G362300

Protein homeostasis > ubiquitin-proteasome system > ubiquitin-fold protein deconjugation > ubiquitin deconjugation > UBP deubiquitinase activities > deubiquitinase (UBP27) (1):
Seita.7G098300

Protein homeostasis > ubiquitin-proteasome system > ubiquitin-fold protein deconjugation > ubiquitin deconjugation > UBP deubiquitinase activities > deubiquitinase (UBP3-4) (3):
Seita.1G204800 Seita.9G510300 Seita.7G119600

Protein homeostasis > ubiquitin-proteasome system > ubiquitin-fold protein deconjugation > ubiquitin deconjugation > UBP deubiquitinase activities > deubiquitinase (UBP5/8-11) (4):
Seita.2G037800, Seita.3G388400, Seita.8G116100, Seita.9G284600

Protein homeostasis > ubiquitin-proteasome system > ubiquitin-fold protein deconjugation > ubiquitin deconjugation > UBP deubiquitinase activities > deubiquitinase (UBP6-7) (1):
- Seita.5G197000

Protein homeostasis > ubiquitin-proteasome system > ubiquitin-fold protein deconjugation > ubiquitin deconjugation > UBP deubiquitinase activities > deubiquitinase (UBP12-13) (4):
Seita.2G042100, Seita.5G334000, Seita.8G159100, Seita.3G361900

Protein homeostasis > ubiquitin-proteasome system > ubiquitin-fold protein deconjugation > ubiquitin deconjugation > UBP deubiquitinase activities > deubiquitinase (UBP15-21) (4):
Seita.2G235700, Seita.6G185200, Seita.1G020500, Seita.4G192800

Protein homeostasis > ubiquitin-proteasome system > ubiquitin-fold protein deconjugation > ubiquitin deconjugation > UBP deubiquitinase activities > deubiquitinase (UBP22) (1):
Seita.7G261700

Protein homeostasis > ubiquitin-proteasome system > ubiquitin-fold protein deconjugation > ubiquitin deconjugation > UBP deubiquitinase activities > deubiquitinase (UBP23) (2):
Seita.1G350200 Seita.4G049200

Protein homeostasis > ubiquitin-proteasome system > ubiquitin-fold protein deconjugation > ubiquitin deconjugation > UBP deubiquitinase activities > deubiquitinase (UBP24) (1):
- Seita.2G420600
